Pathway: D-Amino acid metabolism - Aureococcus anophagefferens
KEGG pathway aaf00470
Organism: Aureococcus anophagefferens (Eukaryotes > Protists > Stramenopiles > Pelagophytes)
Derived from the reference map by orthology, which does not show that the pathway is active here.
Class: Metabolism > Metabolism of other amino acids

## Reactions
  L-Serine <=> D-Serine (R00589, EC 5.1.1.18). Catalysed by serine racemase: AURANDRAFT_31782.
  D-Serine <=> Pyruvate. D-Serine <=> Pyruvate + Ammonia (R00221, EC 4.3.1.18). Catalysed by D-serine ammonia-lyase: AURANDRAFT_26439.
  LL-2,6-Diaminoheptanedioate <=> meso-2,6-Diaminoheptanedioate (R02735, EC 5.1.1.7). Catalysed by diaminopimelate epimerase: AURANDRAFT_24874.
  meso-2,6-Diaminoheptanedioate => L-Lysine. meso-2,6-Diaminoheptanedioate <=> L-Lysine + CO2 (R00451, EC 4.1.1.20). Catalysed by diaminopimelate decarboxylase: AURANDRAFT_39321.
